D-ribose degradation in Allostella humosa

Class: Carbohydrate metabolism. Proteins placed by automatic annotation (unreviewed entries).

Sub-pathway: D-ribose 5-phosphate from beta-D-ribopyranose
Step 2 of 2: ribokinase (EC 2.7.1.15). Genes: rbsK (EDC65_4926, A0A3N1KV86)
  D-ribose + ATP = D-ribose 5-phosphate + ADP + H(+) [RHEA:13697]
